UDP-alpha-D-glucuronate biosynthesis in Bradyrhizobium stylosanthis

Class: Nucleotide-sugar biosynthesis. Proteins placed by automatic annotation (unreviewed entries).

Sub-pathway: UDP-alpha-D-glucuronate from UDP-alpha-D-glucose
Step 1 of 1: UDP-glucose 6-dehydrogenase (EC 1.1.1.22). Genes: FBZ96_10858 (A0A560DB02), FBZ96_107340 (A0A560DGA1)
  UDP-alpha-D-glucose + 2 NAD(+) + H2O = UDP-alpha-D-glucuronate + 2 NADH + 3 H(+) [RHEA:23596]
